A KEGG organism pathway
Organism: Spiractinospora alimapuensis (Prokaryotes > Bacteria > Actinomycetota > Spiractinospora)
Derived from the reference map by orthology, which does not show that the pathway is active here.

Reactions
* Propanoyl-CoA <=> Propenoyl-CoA. Propanoyl-CoA + Oxygen <=> Propenoyl-CoA + Hydrogen peroxide (R12356, EC 1.3.3.6). Catalysed by acyl-CoA oxidase: J4H86_08340.
* Propenoyl-CoA <=> 3-Hydroxypropionyl-CoA. 3-Hydroxypropionyl-CoA <=> Propenoyl-CoA + H2O (R03045, EC 4.2.1.17). Catalysed by enoyl-CoA hydratase: J4H86_22790.
* beta-Alanine <=> 3-Oxopropanoate. beta-Alanine + 2-Oxoglutarate <=> 3-Oxopropanoate + L-Glutamate (R00908, EC 2.6.1.19). Catalysed by 4-aminobutyrate aminotransferase: J4H86_01715, J4H86_08970, J4H86_15935.
* beta-Alanine => Pantothenate. ATP + (R)-Pantoate + beta-Alanine <=> AMP + Diphosphate + Pantothenate (R02473, EC 6.3.2.1). Catalysed by pantoate--beta-alanine ligase: J4H86_19195.
* L-Aspartate => beta-Alanine. L-Aspartate <=> beta-Alanine + CO2 (R00489, EC 4.1.1.11, 4.1.1.15). Catalysed by aspartate 1-decarboxylase: J4H86_01085; glutamate decarboxylase: J4H86_13155.
* 3-Ureidopropionate <=> beta-Alanine. 3-Ureidopropionate + H2O <=> beta-Alanine + CO2 + Ammonia (R00905, EC 3.5.1.6). Catalysed by beta-ureidopropionase / N-carbamoyl-L-amino-acid hydrolase: J4H86_24315.
* 3-Aminopropanal => beta-Alanine. 3-Aminopropanal + NAD+ + H2O <=> beta-Alanine + NADH + H+ (R00904, EC 1.2.1.3). Catalysed by aldehyde dehydrogenase (NAD+): J4H86_09450, J4H86_26810.
* 4-Aminobutyraldehyde => 4-Aminobutanoate. 4-Aminobutyraldehyde + NAD+ + H2O <=> 4-Aminobutanoate + NADH + H+ (R02549, EC 1.2.1.3). Catalysed by aldehyde dehydrogenase (NAD+): J4H86_09450, J4H86_26810.

Name of this pathway: beta-Alanine metabolism - Spiractinospora alimapuensis
KEGG pathway saiu00410
Class: Metabolism > Metabolism of other amino acids
